Protein translocation > chloroplast > thylakoid membrane Sec1 translocation system
Arabidopsis thaliana, MapMan bin assignment (MapMan store resource 532)

Identifier: 23.1.5
Parent bin: Protein translocation > chloroplast
Child terms with annotated genes: Protein translocation > chloroplast > thylakoid membrane Sec1 translocation system > component SecA1 (1); Protein translocation > chloroplast > thylakoid membrane Sec1 translocation system > component SecY1 (1); Protein translocation > chloroplast > thylakoid membrane Sec1 translocation system > component SecE1 (1)

Protein translocation > chloroplast > thylakoid membrane Sec1 translocation system > component SecA1 (1):
AGY1

Protein translocation > chloroplast > thylakoid membrane Sec1 translocation system > component SecY1 (1):
SCY1

Protein translocation > chloroplast > thylakoid membrane Sec1 translocation system > component SecE1 (1):
- SECE1 (secE/sec61-gamma protein transport protein)
